UDP-N-acetyl-alpha-D-glucosamine biosynthesis in Veillonella dispar ATCC 17748

Class: Nucleotide-sugar biosynthesis. Proteins placed by automatic annotation (unreviewed entries).

Sub-pathway: UDP-N-acetyl-alpha-D-glucosamine from N-acetyl-alpha-D-glucosamine 1-phosphate
Step 1 of 1: UDP-N-acetylglucosamine diphosphorylase (EC 2.7.7.23); glucosamine-1-phosphate N-acetyltransferase (EC 2.3.1.157). Genes: glmU (VEIDISOL_01474, C4FRE1)
  N-acetyl-alpha-D-glucosamine 1-phosphate + UTP + H(+) = UDP-N-acetyl-alpha-D-glucosamine + diphosphate [RHEA:13509]
  alpha-D-glucosamine 1-phosphate + acetyl-CoA = N-acetyl-alpha-D-glucosamine 1-phosphate + CoA + H(+) [RHEA:13725]
